Lipoprotein biosynthesis (N-acyl transfer) in Sphingomonas zeae

Class: Protein modification. Proteins placed by automatic annotation (unreviewed entries).

Member: apolipoprotein N-acyltransferase (EC 2.3.1.269). Genes: lnt (HP438_18135, A0A7Y6EJ08)
  N-terminal S-1,2-diacyl-sn-glyceryl-L-cysteinyl-[lipoprotein] + a glycerophospholipid = N-acyl-S-1,2-diacyl-sn-glyceryl-L-cysteinyl-[lipoprotein] + a 2-acyl-sn-glycero-3-phospholipid + H(+) [RHEA:48228]
